One subsystem of AGORA2 Bacteroides uniformis str 3978 T3 i, a genome-scale metabolic model of Bacteroides uniformis str 3978 T3 i, version 2.01: 5 reactions and 6 genes.

1. Myo-inositol-1-phosphate isomerase, EC 5.5.1.4
   1D-myo-inositol 1-phosphate(2-) <-> D-Glucose 6-phosphate  (cytosol)
   Genes: M093_RS12590
   MetaNetX MNXR69445

2. Myo-Inositol 1-Phosphatase, EC 3.1.3.25
   Water + 1D-myo-inositol 1-phosphate(2-) -> myo-inositol + hydrogenphosphate  (cytosol)
   Genes: M093_RS00865
   Rhea 27673; KEGG R01185; MetaNetX MNXR101570

3. inositol 2 dehydrogenase, EC 1.1.1.18
   myo-inositol + Nicotinamide adenine dinucleotide -> 2-Inosose + proton + Nicotinamide adenine dinucleotide - reduced  (cytosol)
   Genes: M093_RS03220 or M093_RS03215 or M093_RS20600 or M093_RS20605
   MetaNetX MNXR3109

4. Myo-Inositol 3-Phosphatase, EC 3.1.3.25
   Water + 1D-myo-inositol 3-phosphate(2-) -> myo-inositol + hydrogenphosphate  (cytosol)
   Genes: M093_RS00865
   Rhea 30742; KEGG R01187; MetaNetX MNXR101574

5. Myo-Inositol 4-Phosphatase, EC 3.1.3.25
   Water + 1D-myo-inositol 4-phosphate(2-) -> myo-inositol + hydrogenphosphate  (cytosol)
   Genes: M093_RS00865
   Rhea 30738; KEGG R01186; MetaNetX MNXR101579

Subsystem: Inositol phosphate metabolism